Organism: Cystobacter fuscus DSM 2262. Proteins placed by automatic annotation (unreviewed entries).

Other members. Genes: D187_001980 (S9QV01)

Pathway: L-arginine degradation via AST pathway (amino-acid degradation) in Cystobacter fuscus DSM 2262.
